N(7)-methylguanine-tRNA biosynthesis in Chitinophaga flava

Class: tRNA modification. Proteins placed by automatic annotation (unreviewed entries).

Member: tRNA (guanine(46)-N(7))-methyltransferase (EC 2.1.1.33). Genes: trmB (DF182_14620, A0A365Y5F5)
  guanosine(46) in tRNA + S-adenosyl-L-methionine = N(7)-methylguanosine(46) in tRNA + S-adenosyl-L-homocysteine [RHEA:42708]
